A KEGG organism pathway
Organism: Verticillium alfalfae (Eukaryotes > Fungi > Ascomycetes > Sordariomycetes)
The steps and any description are KEGG's general ones. This genome's genes are matched to them by orthology.

Genes:
- VDBG_05694: double-strand break repair protein mus-23 [K10865]
- VDBG_06833: ataxia telangiectasia mutated [K04728; EC 2.7.11.1]
- VDBG_01441: hypothetical protein [K10881]
- VDBG_05514: DNA repair protein RAD57 [K10958]
- VDBG_00356: replication factor-A protein [K07466]
- VDBG_08292: replication factor-A protein [K10739]
- VDBG_07525: hypothetical protein [K10740]
- VDBG_04420: DNA repair protein RAD51 [K04482]
- VDBG_00651: DNA repair and recombination protein rad22 [K10873]
- VDBG_07456: DNA repair and recombination protein RAD54 [K10875; EC 5.6.2.-]
- VDBG_00052: DNA polymerase delta catalytic subunit [K02327; EC 2.7.7.7]
- VDBG_03362: DNA polymerase subunit delta-2 [K02328]
- VDBG_05542: hypothetical protein [K03505]
- VDBG_04764: ATP-dependent helicase SGS1 [K10901; EC 5.6.2.4]
- VDBG_08857: DNA topoisomerase [K03165; EC 5.6.2.1]
- VDBG_06033: crossover junction endonuclease MUS81 [K08991; EC 3.1.22.-]
- VDBG_05660: hypothetical protein [K10882; EC 3.1.22.-]

Name of this pathway: Homologous recombination - Verticillium alfalfae
KEGG pathway val03440
Class: Genetic Information Processing > Replication and repair

Homologous recombination (HR) is essential for the accurate repair of DNA double-strand breaks (DSBs), potentially lethal lesions. HR takes place in the late S-G2 phase of the cell cycle and involves the generation of a single-stranded region of DNA, followed by strand invasion, formation of a Holliday junction, DNA synthesis using the intact strand as a template, branch migration and resolution. It is investigated that RecA/Rad51 family proteins play a central role. The breast cancer susceptibility protein Brca2 and the RecQ helicase BLM (Bloom syndrome mutated) are tumor suppressors that maintain genome integrity, at least in part, through HR.
